One subsystem of Path2Models BMID000000142220, a genome-scale metabolic model of Octadecabacter antarcticus 307: 3 reactions and 2 genes.
The model assigns no subsystems; reactions are grouped by the KEGG pathway of their KEGG reaction, so a group may be only a fragment of its pathway. Arrows are two-way because the pipeline did not curate directions.

1. 3-hydroxy-5-methylhex-4-enoyl-CoA:NAD+ oxidoreductase, EC 1.1.1.35
   H(+) + NADH(2-) + 5-methyl-3-oxo-4-hexenoyl-CoA <-> 3-hydroxy-5-methylhex-4-enoyl-CoA + NAD(+)  (intracellular)
   Genes: OAN307_c36930
   KEGG R08094

2. 3-hydroxy-5-methylhex-4-enoyl-CoA hydro-lyase, EC 4.2.1.-, 4.2.1.17
   H2O + (2E)-5-methylhexa-2,4-dienoyl-CoA <-> 3-hydroxy-5-methylhex-4-enoyl-CoA  (intracellular)
   Genes: OAN307_c36930
   KEGG R08093

3. 3-hydroxy-3-(4-methylpent-3-en-1-yl)glutaryl-CoA acetate-lyase (7-methyl-3-oxooct-6-enoyl-CoA-forming), EC 4.1.3.26, 4.1.3.4
   4 H(+) + acetate + 7-methyl-3-oxooct-6-enoyl-CoA OK <-> 4 H(+) + 3-hydroxy-3-(4-methylpent-3-en-1-yl)glutaryl-CoA(5-)  (intracellular)
   Genes: OAN307_c20930
   KEGG R08090

Subsystem: Geraniol degradation